Menaquinone biosynthesis in Maridesulfovibrio salexigens DSM 2638

Genome GCF_000023445.1 (Thermodesulfobacteriota); 7 of 12 orthologous groups present.

- MenH, 2-succinyl-6-hydroxy-2,4-cyclohexadiene-1-carboxylate synthase (COG0596; EC 4.2.99.20): DESAL_RS19045 (WP_015853601.1, 293 aa), DESAL_RS19700 (WP_015851387.1, 292 aa)
  5-enolpyruvoyl-6-hydroxy-2-succinyl-cyclohex-3-ene-1-carboxylate = (1R,6R)-6-hydroxy-2-succinyl-cyclohexa-2,4-diene-1-carboxylate + pyruvate
- MenE/FadK, O-succinylbenzoic acid-CoA ligase (COG0318; EC 6.2.1.26): DESAL_RS00785 (WP_012765747.1, 548 aa), DESAL_RS02625 (WP_015850407.1, 386 aa), DESAL_RS03735 (WP_015850628.1, 558 aa)
  2-succinylbenzoate + ATP + CoA = 2-succinylbenzoyl-CoA + AMP + diphosphate
- FadM, 1,4-dihydroxy-2-naphthoyl-CoA hydrolase (COG0824; EC 3.1.2.28): DESAL_RS02660 (WP_015850414.1, 159 aa), DESAL_RS12285 (WP_015852314.1, 136 aa)
  1,4-dihydroxy-2-naphthoyl-CoA + H2O = 1,4-dihydroxy-2-naphthoate + CoA + H(+)
- MqnA, Chorismate dehydratase (COG1427; EC 4.2.1.151): DESAL_RS06110 (WP_015851095.1, 274 aa)
  chorismate = 3-[(1-carboxyvinyl)-oxy]benzoate + H2O
- Add, 6-amino-6-deoxyfutalosine deaminase (COG1816; EC 3.5.4.40): DESAL_RS15410 (WP_015852907.1, 488 aa)
  6-amino-6-deoxyfutalosine + H2O + H(+) = futalosine + NH4(+)
- MtnN, Futalosine hydrolase (COG0775; EC 3.2.2.26): DESAL_RS03825 (WP_015850647.1, 232 aa), DESAL_RS13985 (WP_015852630.1, 239 aa), DESAL_RS19105 (WP_015853612.1, 231 aa)
  futalosine + H2O = dehypoxanthine futalosine + hypoxanthine
- MqnD, 1,4-dihydroxy-6-naphtoate synthase (COG2107; EC 4.1.-.-): DESAL_RS06125 (WP_015851098.1, 282 aa)
Not found in this genome: MenF (COG1169), MenD (COG1165), MenC (COG1441), MenB (COG0447), MenA (COG1575)
